Organism: Legionella septentrionalis. Proteins placed by automatic annotation (unreviewed entries).

Sub-pathway: 2-hydroxy-3-oxobutyl phosphate from D-ribulose 5-phosphate
Step 1 of 1: 3,4-dihydroxy-2-butanone-4-phosphate synthase (EC 4.1.99.12); GTP cyclohydrolase II (EC 3.5.4.25). Genes: ribA (EKM59_07535, A0A3S0V511)
  D-ribulose 5-phosphate = (2S)-2-hydroxy-3-oxobutyl phosphate + formate + H(+) [RHEA:18457]
  GTP + 4 H2O = 2,5-diamino-6-hydroxy-4-(5-phosphoribosylamino)-pyrimidine + formate + 2 phosphate + 3 H(+) [RHEA:23704]

Sub-pathway: 5-amino-6-(D-ribitylamino)uracil from GTP
Step 2 of 4: diaminohydroxyphosphoribosylaminopyrimidine deaminase (EC 3.5.4.26); 5-amino-6-(5-phosphoribosylamino)uracil reductase (EC 1.1.1.193). Genes: ribD (EKM59_07545, A0A433JIT2)
  2,5-diamino-6-hydroxy-4-(5-phosphoribosylamino)-pyrimidine + H2O + H(+) = 5-amino-6-(5-phospho-D-ribosylamino)uracil + NH4(+) [RHEA:21868]
  5-amino-6-(5-phospho-D-ribitylamino)uracil + NADP(+) = 5-amino-6-(5-phospho-D-ribosylamino)uracil + NADPH + H(+) [RHEA:17845]

Sub-pathway: riboflavin from 2-hydroxy-3-oxobutyl phosphate and 5-amino-6-(D-ribitylamino)uracil
Step 1 of 2: 6,7-dimethyl-8-ribityllumazine synthase (EC 2.5.1.78). Genes: ribH (EKM59_07530, A0A433JIG2)
  (2S)-2-hydroxy-3-oxobutyl phosphate + 5-amino-6-(D-ribitylamino)uracil = 6,7-dimethyl-8-(1-D-ribityl)lumazine + phosphate + 2 H2O + H(+) [RHEA:26152]

Pathway: riboflavin biosynthesis (cofactor biosynthesis) in Legionella septentrionalis.
